Organism: Legionella clemsonensis. Proteins placed by automatic annotation (unreviewed entries).

Other members. Genes: clem_02860 (A0A222NZU5)

Pathway: isopentenyl diphosphate biosynthesis via mevalonate pathway (isoprenoid biosynthesis) in Legionella clemsonensis.
